Carbamoyl phosphate degradation in Virgibacillus pantothenticus

Class: Metabolic intermediate metabolism. Proteins placed by automatic annotation (unreviewed entries).

Sub-pathway: CO(2) and NH(3) from carbamoyl phosphate
Step 1 of 1: carbamate kinase (EC 2.7.2.2). Genes: AFK71_13055 (A0A0L0QLI2)
  hydrogencarbonate + NH4(+) + ATP = carbamoyl phosphate + ADP + H2O + H(+) [RHEA:10152]
